Chorismate biosynthesis in Trichoderma simmonsii

Class: Metabolic intermediate biosynthesis. Proteins placed by automatic annotation (unreviewed entries).

Sub-pathway: chorismate from D-erythrose 4-phosphate and phosphoenolpyruvate
Step 1 of 7: 3-deoxy-7-phosphoheptulonate synthase (EC 2.5.1.54). Genes: H0G86_003876 (A0A8G0L6H2)
  D-erythrose 4-phosphate + phosphoenolpyruvate + H2O = 7-phospho-2-dehydro-3-deoxy-D-arabino-heptonate + phosphate [RHEA:14717]
Step 6 of 7: 3-phosphoshikimate 1-carboxyvinyltransferase (EC 2.5.1.19); 3-dehydroquinate synthase (EC 4.2.3.4); 3-dehydroquinate dehydratase (EC 4.2.1.10); shikimate dehydrogenase (NADP(+)) (EC 1.1.1.25); shikimate kinase (EC 2.7.1.71). Genes: H0G86_009736 (A0A8G0LI49)
  3-phosphoshikimate + phosphoenolpyruvate = 5-O-(1-carboxyvinyl)-3-phosphoshikimate + phosphate [RHEA:21256]
  7-phospho-2-dehydro-3-deoxy-D-arabino-heptonate = 3-dehydroquinate + phosphate [RHEA:21968]
  3-dehydroquinate = 3-dehydroshikimate + H2O [RHEA:21096]
  shikimate + NADP(+) = 3-dehydroshikimate + NADPH + H(+) [RHEA:17737]
  shikimate + ATP = 3-phosphoshikimate + ADP + H(+) [RHEA:13121]

Not placed at a step:
Other members. Genes: H0G86_010675 (A0A8G0PIG4)
